Organism: Aspergillus candidus. Proteins placed by automatic annotation (unreviewed entries).

Other members. Genes: BDW47DRAFT_98279 (A0A2I2FNV5)

Pathway: 7,8-dihydroneopterin triphosphate biosynthesis (cofactor biosynthesis) in Aspergillus candidus.
